Organism: Pseudohongiella spirulinae. Proteins placed by automatic annotation (unreviewed entries).

Member: tRNA (guanine(46)-N(7))-methyltransferase (EC 2.1.1.33). Genes: trmB (PS2015_2965, A0A0S2KH13)
  guanosine(46) in tRNA + S-adenosyl-L-methionine = N(7)-methylguanosine(46) in tRNA + S-adenosyl-L-homocysteine [RHEA:42708]

Pathway: N(7)-methylguanine-tRNA biosynthesis (trna modification) in Pseudohongiella spirulinae.
